Vesicle trafficking > ER export trafficking > vesicle tethering > TRAPP-I tethering complex > component TRAPPC5/TRS31
Musa acuminata, MapMan bin assignment (PLAZA 5.0)

Identifier: 22.1.3.1.5
Parent bin: Vesicle trafficking > ER export trafficking > vesicle tethering > TRAPP-I tethering complex

Genes assigned to this bin (2):
- Ma09_g27640
- Ma10_g25010
